glycine biosynthesis I

Organism: Zea mays HP301
Source: MaizeGDB_E2P2_HP301 E2P2 pathway table (computationally predicted pathway/genome database)

Identifier: GLYSYN-PWY
Pathway class: Glycine Biosynthesis
Linked pathways: L-serine -> L-serine biosynthesis I
Evidence in the reference record: experimental

Summary (from the reference record of this pathway):
General Background Saccharomyces cerevisiae can biosynthesize glycine via three different pathways. When the cells are grown with glucose as the carbon source, two alternative pathways operate. In one pathway L-threonine aldolase, encoded by GLY1, produces glycine from L-threonine (which is produced from the glycolytic intermediate oxaloacetate) (see glycine biosynthesis IV). In the other pathway glycine is formed from L-serine (a product of 3-phospho-D-glycerate, another glycolytic intermediate) via two serine hydroxymethyltransferases - a cytosolic enzyme (SHMT2) and a mitochondrial enzyme (SHMT1) (see glycine biosynthesis I). The two isoforms are reported to work in opposite directions, depending on the culture conditions [PMID 9398220]. When the cells are grown with a non-fermentable carbon source, such as ethanol and acetate, glycine is produced from glyoxylate, a product of the glyoxylate cycle, by the enzyme alanine--glyoxylate aminotransferase 1 (see glycine biosynthesis III). About This Pathway This single reaction pathway, catalyzed by serine hydroxymethyltransferase, is the major pathway for biosynthesis of glycine in Escherichia coli K-12, and the main source for one carbon units, which are stored in the form of 5,10-methylenetetrahydropteroyl mono-L-glutamate. In Saccharomyces cerevisiae, mitochondrial and cytoplasmic serine hydroxymethyltransferase (SHMT) isozymes are encoded by distinct nuclear genes (SHM1 and SHM2). As in Escherichia coli, SHMT is the major provider of not only glycine, but also of one-carbon units [PMID 9398220]. When yeast was grown on L-serine as the primary one-carbon source, the cytoplasmic isozyme was the main provider of glycine and one-carbon groups for purine synthesis. When grown on glycine, the mitochondrial SHMT was the predominant isozyme catalyzing the synthesis of serine from glycine and one-carbon units. However, when both serine and glycine were present, the mitochondrial SHMT made a significant contribution of one-carbon units, but not glycine, for purine synthesis [PMID 9398220].

Steps:
1. L-serine + a tetrahydrofolate <=> glycine + a 5,10-methylenetetrahydrofolate + H2O (EC 2.1.2.1; GLYOHMETRANS-RXN)
   enzyme: glycine hydroxymethyltransferase, encoded by Zm00027ab030670, Zm00027ab056930, Zm00027ab097220, Zm00027ab147910, Zm00027ab172310, Zm00027ab195890, Zm00027ab291690, Zm00027ab349620, Zm00027ab371400, Zm00027ab383340

Genes (10): Zm00027ab030670, Zm00027ab056930, Zm00027ab097220, Zm00027ab147910, Zm00027ab172310, Zm00027ab195890, Zm00027ab291690, Zm00027ab349620, Zm00027ab371400, Zm00027ab383340
